Heme A biosynthesis in Poseidonocella pacifica

Class: Porphyrin-containing compound metabolism. Proteins placed by automatic annotation (unreviewed entries).

Sub-pathway: heme A from heme O
Step 1 of 1: heme a synthase (EC 1.17.99.9). Genes: ctaA (SAMN05421688_0948, A0A1I0VSR5)
  Fe(II)-heme o + 2 A + H2O = Fe(II)-heme a + 2 AH2 [RHEA:63388]
